A KEGG organism pathway
Organism: Enterococcus raffinosus (Prokaryotes > Bacteria > Bacilli > Enterococcus)
The steps and any description are KEGG's general ones. This genome's genes are matched to them by orthology.

Genes
- J9537_10165: undecaprenyl/decaprenyl-phosphate alpha-N-acetylglucosaminyl 1-phosphate transferase [K02851; EC 2.7.8.33, 2.7.8.35]
- J9537_00645: glycosyltransferase [K11936; EC 2.4.1.-]
- cysE (J9537_00700): serine O-acetyltransferase [K00640; EC 2.3.1.30]
- J9537_12065: serine acetyltransferase [K00640; EC 2.3.1.30]

This pathway is Exopolysaccharide biosynthesis - Enterococcus raffinosus.
KEGG pathway eraf00543
Class: Metabolism > Glycan biosynthesis and metabolism
